MapMan bin: Lipid metabolism > lipid trafficking > endoplasmic reticulum-plastid lipid transfer > TGD lipid importer complex > substrate binding component TGD2
Species: Olea europaea
Database: MapMan bin assignment (PLAZA 5.0)
Identifier: 5.8.2.2.2
Parent bin: Lipid metabolism > lipid trafficking > endoplasmic reticulum-plastid lipid transfer > TGD lipid importer complex

Genes assigned to this bin (3):
- Oeu037772.1
- Oeu010464.1
- Oeu010462.1
